beta-Lactam resistance - Companilactobacillus farciminis
KEGG pathway lfm01501
Organism: Companilactobacillus farciminis (Prokaryotes > Bacteria > Bacilli > Companilactobacillus)
Genes are placed on KEGG's reference pathway by orthology. The organism may not use every step.
Class: Human Diseases > Drug resistance: antimicrobial

Interactions and regulation (reference wiring, genes placed by orthology)
- Key: -> activation, -| inhibition, => induced expression, =| repressed expression, --- binding, -+- dissociation, ..> indirect effect, -/- lost interaction, ... state change.
- LF20184_01130 [penP] -| beta-Lactam antibiotics
- beta-Lactam antibiotics -| LF20184_06625 [mrcA]; LF20184_09335 [pbp1b]; LF20184_04915 [pbp2A]; LF20184_10055 [abcA]
- beta-Lactam antibiotics -> LF20184_00655 [oppA] group (LF20184_00655 [oppA], LF20184_00650 [oppB], LF20184_00645 [oppC], LF20184_00640 [oppD], LF20184_00635 [oppF]) (indirect effect)

Genes
- LF20184_00655: peptide ABC transporter substrate-binding protein [K15580]
- LF20184_00650: peptide ABC transporter permease [K15581]
- LF20184_00645: peptide ABC transporter permease [K15582]
- LF20184_00640: peptide ABC transporter ATP-binding protein [K15583]
- LF20184_00635: ABC transporter ATP-binding protein [K10823]
- LF20184_01130: serine hydrolase [K17836; EC 3.5.2.6]
- LF20184_10055: multidrug ABC transporter permease [K18104; EC 7.6.2.2]
- LF20184_06625: penicillin-binding protein [K05366; EC 2.4.99.28, 3.4.16.4]
- LF20184_09335: carboxypeptidase [K03693]
- LF20184_04915: carboxypeptidase [K12555; EC 2.4.99.28, 3.4.16.4]
